MapMan bin: Protein modification > phosphorylation > CAMK protein kinase superfamily > protein kinase (GRIK)
Species: Miscanthus sinensis
Database: MapMan bin assignment (PLAZA 5.0)
Identifier: 18.4.5.9
Parent bin: Protein modification > phosphorylation > CAMK protein kinase superfamily

Genes assigned to this bin (4):
Misin01G107600, Misin02G095500, Misin11G156600, Misin12G158700
